RNA degradation - Rhagoletis zephyria (snowberry fruit fly)
KEGG pathway rze03018
Organism: Rhagoletis zephyria (snowberry fruit fly) (Eukaryotes > Animals > Insects > Diptera)
Derived from the reference map by orthology, which does not show that the pathway is active here.
Class: Genetic Information Processing > Folding, sorting and degradation

The correct processing, quality control and turnover of cellular RNA molecules are critical to many aspects in the expression of genetic information. In eukaryotes, two major pathways of mRNA decay exist and both pathways are initiated by poly(A) shortening of the mRNA. In the 5' to 3' pathway, this is followed by decapping which then permits the 5' to 3' exonucleolytic degradation of transcripts. In the 3' to 5' pathway, the exosome, a large multisubunit complex, plays a key role. The exosome exists in archaeal cells, too. In bacteria, endoribonuclease E, a key enzyme involved in RNA decay and processing, organizes a protein complex called degradosome. RNase E or R interacts with the phosphate-dependent exoribonuclease polynucleotide phosphorylase, DEAD-box helicases, and additional factors in the RNA-degrading complex.

Interactions and regulation (reference wiring, genes placed by orthology):
* Key: -> activation, -| inhibition, => induced expression, =| repressed expression, --- binding, -+- dissociation, ..> indirect effect, -/- lost interaction, ... state change.
* PAN2 --- 108381148 [PAN3]/108374481 [PAN3]
* pAbp/108375634 [PABPC] --- 108374359 [TOB]
* pAbp/108375634 [PABPC] -> 108381148 [PAN3]/108374481 [PAN3] (binding/association)
* pAbp/108375634 [PABPC] -> Pop2

Genes:
* Dcps (108358893): m7GpppX diphosphatase [K12584; EC 3.6.1.59]
* Csl4 (108370780): exosome complex component CSL4 [K07573]
* Rrp4 (108379526): exosome complex component RRP4 [K03679]
* 108369728: exosome complex component RRP40-like [K03681]
* Rrp40 (108362948): exosome complex component RRP40 [K03681]
* Mtr3 (108360114): exosome complex component MTR3 [K12587]
* Rrp42 (108368242): exosome complex component RRP42 isoform X1 [K12589]
* Ski6 (108370752): exosome complex component RRP41 isoform X1 [K11600]
* Rrp46 (108362678): exosome complex component RRP46 [K12590]
* Rrp45 (108370093): exosome complex component RRP45 isoform X1 [K03678]
* Dis3 (108360512): exosome complex exonuclease RRP44 [K12585; EC 3.1.13.-]
* Rrp6 (108370840): exosome component 10 [K12591; EC 3.1.13.-]
* Rrp47 (108370477): nuclear nucleic acid-binding protein C1D [K12592]
* 108371684: M-phase phosphoprotein 6-like [K12593]
* Mpp6 (108357720): M-phase phosphoprotein 6 [K12593]
* 108369738: non-canonical poly(A) RNA polymerase PAPD5 [K03514; EC 2.7.7.19]
* 108374896: non-canonical poly(A) RNA polymerase PAPD5-like [K03514; EC 2.7.7.19]
* Mtr4 (108371677): superkiller viralicidic activity 2-like 2 [K12598; EC 5.6.2.6]
* 108371854: superkiller viralicidic activity 2-like 2 [K12598; EC 5.6.2.6]
* LOC108376440 (108376440): LOW QUALITY PROTEIN: helicase SKI2W-like [K12599; EC 5.6.2.6]
* LOC108355133 (108355133): helicase SKI2W-like [K12599; EC 5.6.2.6]
* LOC108361116 (108361116): LOW QUALITY PROTEIN: tetratricopeptide repeat protein 37-like [K12600]
* LOC108381279 (108381279): LOW QUALITY PROTEIN: tetratricopeptide repeat protein 37-like [K12600]
* LOC108372565 (108372565): WD repeat-containing protein 61 [K12602]
* 108367003: CCR4-NOT transcription complex subunit 6-like [K12603; EC 3.1.13.4]
* 108378181: CCR4-NOT transcription complex subunit 6-like [K12603; EC 3.1.13.4]
* Not1 (108360305): CCR4-NOT transcription complex subunit 1 isoform X1 [K12604]
* Rga (108372752): regulator of gene activity isoform X1 [K12605]
* 108377084: CCR4-NOT transcription complex subunit 3-like [K12580]
* Pop2 (108359333): CCR4-NOT transcription complex subunit 7 isoform X1 [K12581]
* Rcd-1 (108359817): cell differentiation protein RCD1 homolog [K12606]
* 108380341: cell differentiation protein RCD1 homolog [K12606]
* Not10 (108370402): CCR4-NOT transcription complex subunit 10 isoform X1 [K12607]
* Rhau (108380082): ATP-dependent RNA helicase DHX36 [K14442; EC 5.6.2.6]
* 108374359: protein Tob1 isoform X1 [K14443]
* pAbp (108364663): polyadenylate-binding protein isoform X1 [K13126]
* 108375634: polyadenylate-binding protein 4-like [K13126]
* PAN2 (108358774): PAB-dependent poly(A)-specific ribonuclease subunit PAN2 isoform X1 [K12571; EC 3.1.13.4]
* 108381148: PAB-dependent poly(A)-specific ribonuclease subunit PAN3-like [K12572]
* 108374481: PAB-dependent poly(A)-specific ribonuclease subunit PAN3-like [K12572]
* DCP1 (108363617): mRNA-decapping enzyme 1B [K12611; EC 3.-.-.-]
* 108379362: putative ATP-dependent RNA helicase me31b [K12614; EC 5.6.2.7]
* me31B (108358673): putative ATP-dependent RNA helicase me31b [K12614; EC 5.6.2.7]
* Edc3 (108360323): enhancer of mRNA-decapping protein 3 isoform X1 [K12615]
* Ge-1 (108364260): enhancer of mRNA-decapping protein 4 homolog [K12616]
* Patr-1 (108364556): uncharacterized protein LOC108364556 isoform X1 [K12617]
* pcm (108366859): 5'-3' exoribonuclease 1 isoform X1 [K12618; EC 3.1.13.-]
* LOC108364273 (108364273): LOW QUALITY PROTEIN: 5'-3' exoribonuclease 2 homolog [K12619; EC 3.1.13.-]
* LSm1 (108360684): U6 snRNA-associated Sm-like protein LSm1 isoform X1 [K12620]
* 108371687: U6 snRNA-associated Sm-like protein LSm1 [K12620]
* 108370993: U6 snRNA-associated Sm-like protein LSm2 [K12621]
* LSm3 (108376858): U6 snRNA-associated Sm-like protein LSm3 [K12622]
* 108355994: U6 snRNA-associated Sm-like protein LSm4 [K12623]
* 108380169: U6 snRNA-associated Sm-like protein LSm5 [K12624]
* 108375304: U6 snRNA-associated Sm-like protein LSm5 [K12624]
* 108378135: U6 snRNA-associated Sm-like protein LSm6 [K12625]
* 108355017: U6 snRNA-associated Sm-like protein LSm6 [K12625]
* LSm7 (108354935): U6 snRNA-associated Sm-like protein LSm7 [K12626]
* 108375645: U6 snRNA-associated Sm-like protein LSm8 [K12627]
* 108378877: enolase-like [K01689; EC 4.2.1.11]
* 108372610: enolase-like [K01689; EC 4.2.1.11]
* 108374400: enolase [K01689; EC 4.2.1.11]
* 108375238: enolase-like [K01689; EC 4.2.1.11]
* PNPase (108378915): LOW QUALITY PROTEIN: polyribonucleotide nucleotidyltransferase 1, mitochondrial [K00962; EC 2.7.7.8]
* 108375144: polyribonucleotide nucleotidyltransferase 1, mitochondrial-like [K00962; EC 2.7.7.8]
* 108378148: ATP-dependent 6-phosphofructokinase-like [K00850; EC 2.7.1.11]
* 108379959: ATP-dependent 6-phosphofructokinase-like [K00850; EC 2.7.1.11]
* 108380693: ATP-dependent 6-phosphofructokinase-like [K00850; EC 2.7.1.11]
* 108382908: ATP-dependent 6-phosphofructokinase, platelet type-like [K00850; EC 2.7.1.11]
* 108366174: LOW QUALITY PROTEIN: ATP-dependent 6-phosphofructokinase-like [K00850; EC 2.7.1.11]
* 108356577: ATP-dependent 6-phosphofructokinase-like [K00850; EC 2.7.1.11]
* Hsc70-5 (108364809): heat shock 70 kDa protein cognate 5 [K04043]
* 108381729: 60 kDa heat shock protein, mitochondrial-like [K04077; EC 5.6.1.7]
* 108362058: 60 kDa heat shock protein, mitochondrial [K04077; EC 5.6.1.7]
